L-tryptophan biosynthesis in Vibrio azureus NBRC 104587

Class: Amino-acid biosynthesis. Proteins placed by automatic annotation (unreviewed entries).

Sub-pathway: L-tryptophan from chorismate
Step 1 of 5: anthranilate synthase (EC 4.1.3.27). Genes: trpE (VAZ01S_024_00460, U3C1L1)
  chorismate + L-glutamine = anthranilate + pyruvate + L-glutamate + H(+) [RHEA:21732]
Step 2 of 5: anthranilate phosphoribosyltransferase (EC 2.4.2.18). Genes: trpD (VAZ01S_024_00480, U3A5W1)
  N-(5-phospho-beta-D-ribosyl)anthranilate + diphosphate = 5-phospho-alpha-D-ribose 1-diphosphate + anthranilate [RHEA:11768]
Step 4 of 5: indole-3-glycerol-phosphate synthase (EC 4.1.1.48); phosphoribosylanthranilate isomerase (EC 5.3.1.24). Genes: trpF (VAZ01S_024_00490, U3AQ04)
  1-(2-carboxyphenylamino)-1-deoxy-D-ribulose 5-phosphate + H(+) = (1S,2R)-1-C-(indol-3-yl)glycerol 3-phosphate + CO2 + H2O [RHEA:23476]
  N-(5-phospho-beta-D-ribosyl)anthranilate = 1-(2-carboxyphenylamino)-1-deoxy-D-ribulose 5-phosphate [RHEA:21540]
Step 5 of 5: tryptophan synthase (EC 4.2.1.20). Genes: trpA (VAZ01S_024_00510, U3C1L6), trpB (VAZ01S_024_00500, U3CAG1)
  (1S,2R)-1-C-(indol-3-yl)glycerol 3-phosphate + L-serine = D-glyceraldehyde 3-phosphate + L-tryptophan + H2O [RHEA:10532]
